Cell division > meiotic recombination > meiotic crossover > class I interference-sensitive crossover pathway > MutS-gamma Holliday junction stabilizing heterodimer
Zea mays, MapMan bin assignment (MapMan store resource 537)

Identifier: 13.3.5.1.3
Parent bin: Cell division > meiotic recombination > meiotic crossover > class I interference-sensitive crossover pathway
Child terms with annotated genes: Cell division > meiotic recombination > meiotic crossover > class I interference-sensitive crossover pathway > MutS-gamma Holliday junction stabilizing heterodimer > component MSH4 (1); Cell division > meiotic recombination > meiotic crossover > class I interference-sensitive crossover pathway > MutS-gamma Holliday junction stabilizing heterodimer > component MSH5 (1)

Cell division > meiotic recombination > meiotic crossover > class I interference-sensitive crossover pathway > MutS-gamma Holliday junction stabilizing heterodimer > component MSH4 (1):
- LOC103647676 (DNA mismatch repair protein MSH4)

Cell division > meiotic recombination > meiotic crossover > class I interference-sensitive crossover pathway > MutS-gamma Holliday junction stabilizing heterodimer > component MSH5 (1):
LOC100217093
